Organism: Arsenicicoccus oral taxon 190 F0371, genome GCF_001189535.1 (Actinomycetota); 2 of 12 orthologous groups of one pathway present.

- RlmN, 23S rRNA A2503 and tRNA A37 adenine C2-methylase RlmN (COG0820; EC 2.1.1.192): ADJ73_RS14760 (WP_050349498.1, 390 aa)
- RluA, 23S rRNA- or tRNA-specific pseudouridine synthase RluA (COG0564; EC 5.4.99.28;EC 5.4.99.29): ADJ73_RS10675 (WP_050348249.1, 310 aa), ADJ73_RS12275 (WP_050348494.1, 306 aa)
Not found in this genome: RlmE (COG0293), RlmF (COG3129), RlmH (COG1576), RlmJ (COG2961), RlmK (COG1092), RlmL (COG0116), RlmM (COG2933), RlhA (COG0826), MrnC (COG1939), YhaM (COG3481)

Pathway or system: 23S rRNA modification.
